Coccomyxa subellipsoidea C-169: enzymatic reactions outside pathways, EC 5.2

Source: CsubellipsoideaCyc

Reactions:
- 4-maleyl-acetoacetate <=> 4-fumaryl-acetoacetate (EC 5.2.1.2; MALEYLACETOACETATE-ISOMERASE-RXN)
   enzyme: maleylacetoacetate isomerase, encoded by 25457; evidence: computational
- 7,9,9'-cis-neurosporene <=> 9'-cis-neurosporene (EC 5.2.1; RXN-11400)
   enzyme: 7,9,9'-cis-neurosporene isomerase, encoded by 52594, 36710; evidence: computational
